Tryptophan metabolism - Mizuhopecten yessoensis (Yesso scallop)
KEGG pathway myi00380
Organism: Mizuhopecten yessoensis (Yesso scallop) (Eukaryotes > Animals > other Protostomes > Mollusks)
The steps and any description are KEGG's general ones. This genome's genes are matched to them by orthology.
Class: Metabolism > Amino acid metabolism

Tryptophan metabolism, tryptophan => kynurenine => 2-aminomuconate (module M00038, complete in this genome)
1) L-Tryptophan => L-Formylkynurenine. L-Tryptophan + Oxygen <=> L-Formylkynurenine (R00678, EC 1.13.11.11, 1.13.11.52). Catalysed by tryptophan 2,3-dioxygenase: 110440443; indoleamine 2,3-dioxygenase: 110461080, 110450994, 110450995, 110450996, 110441193.
2) L-Formylkynurenine => L-Kynurenine. L-Formylkynurenine + H2O <=> Formate + L-Kynurenine (R01959, EC 3.5.1.9). Catalysed by arylformamidase: 110457494, 110456887.
3) L-Kynurenine => 3-Hydroxy-L-kynurenine. L-Kynurenine + Oxygen + NADPH + H+ <=> 3-Hydroxy-L-kynurenine + NADP+ + H2O (R01960, EC 1.14.13.9). Catalysed by kynurenine 3-monooxygenase: 110446473.
4) 3-Hydroxy-L-kynurenine => 3-Hydroxyanthranilate. 3-Hydroxy-L-kynurenine + H2O <=> 3-Hydroxyanthranilate + L-Alanine (R02668, EC 3.7.1.3). Catalysed by kynureninase: 110467004, 110461101, 110457375.
5) 3-Hydroxyanthranilate => 2-Amino-3-carboxymuconate semialdehyde. 3-Hydroxyanthranilate + Oxygen <=> 2-Amino-3-carboxymuconate semialdehyde (R02665, EC 1.13.11.6). Catalysed by 3-hydroxyanthranilate 3,4-dioxygenase: 110456269.
6) 2-Amino-3-carboxymuconate semialdehyde => 2-Aminomuconate semialdehyde. 2-Amino-3-carboxymuconate semialdehyde <=> 2-Aminomuconate semialdehyde + CO2 (R04323, EC 4.1.1.45). Catalysed by aminocarboxymuconate-semialdehyde decarboxylase: 110465539.
7) 2-Aminomuconate semialdehyde => 2-Aminomuconate. 2-Aminomuconate semialdehyde + NAD+ + H2O <=> 2-Aminomuconate + H+ + NADH (R03889, EC 1.2.1.32). Catalysed by aminomuconate-semialdehyde dehydrogenase: 110466156.

Melatonin biosynthesis, animals, tryptophan => serotonin => melatonin (module M00037, partly present)
1) L-Tryptophan => 5-Hydroxy-L-tryptophan. Tetrahydrobiopterin + L-Tryptophan + Oxygen <=> 5-Hydroxy-L-tryptophan + Dihydrobiopterin + H2O (R01814, EC 1.14.16.4). Catalysed by tryptophan 5-monooxygenase: 110454322.
2) 5-Hydroxy-L-tryptophan => Serotonin. 5-Hydroxy-L-tryptophan <=> Serotonin + CO2 (R02701, EC 4.1.1.28). Catalysed by aromatic-L-amino-acid/L-tryptophan decarboxylase: 110452668, 110447569.
3) Serotonin => N-Acetylserotonin. Reaction R02911. No gene is listed for this step.
4) N-Acetylserotonin => Melatonin. S-Adenosyl-L-methionine + N-Acetylserotonin <=> S-Adenosyl-L-homocysteine + Melatonin (R03130, EC 2.1.1.4). Catalysed by acetylserotonin O-methyltransferase: 110454961.

Further reactions
  L-Tryptophan => Tryptamine. L-Tryptophan <=> Tryptamine + CO2 (R00685, EC 4.1.1.105, 4.1.1.28). Catalysed by aromatic-L-amino-acid/L-tryptophan decarboxylase: 110452668, 110447569.
  3-Hydroxyanthranilate => Cinnavalininate. 2 3-Hydroxyanthranilate + 4 Oxygen <=> Cinnavalininate + 2 Superoxide + 2 Hydrogen peroxide + 2 H+ (R02670, EC 1.11.1.6). Catalysed by catalase: 110450693, 110450694.
  Indole-3-acetaldehyde => Indole-3-acetate. Indole-3-acetaldehyde + NAD+ + H2O <=> Indole-3-acetate + NADH + H+ (R02678, EC 1.2.1.3). Catalysed by aldehyde dehydrogenase (NAD+): 110445647, 110442994, 110454302, 110458028, 110458317; aldehyde dehydrogenase family 9 member A1: 110463364; aldehyde dehydrogenase family 7 member A1: 110455019.
  (Indol-3-yl)acetamide => Indole-3-acetate. (Indol-3-yl)acetamide + H2O <=> Indole-3-acetate + Ammonia (R03096, EC 3.5.1.4). Catalysed by amidase: 110445839, 110442089, 110445813, 110443824.
  L-Formylkynurenine => Formylanthranilate. L-Formylkynurenine + H2O <=> Formylanthranilate + L-Alanine (R03936, EC 3.7.1.3). Catalysed by kynureninase: 110467004, 110461101, 110457375.
  Formylanthranilate => Anthranilate. Formylanthranilate + H2O <=> Formate + Anthranilate (R00988, EC 3.5.1.9). Catalysed by arylformamidase: 110457494, 110456887.
  L-Kynurenine => Anthranilate. L-Kynurenine + H2O <=> Anthranilate + L-Alanine (R00987, EC 3.7.1.3). Catalysed by kynureninase: 110467004, 110461101, 110457375.
  L-Kynurenine => 4-(2-Aminophenyl)-2,4-dioxobutanoate. L-Kynurenine + 2-Oxoglutarate <=> 4-(2-Aminophenyl)-2,4-dioxobutanoate + L-Glutamate (R01956, EC 2.6.1.7). Catalysed by kynurenine---oxoglutarate transaminase / cysteine-S-conjugate beta-lyase / glutamine---phenylpyruvate transaminase: 110459674, 110461123; kynurenine/2-aminoadipate aminotransferase: 110458623, 110466096.
  3-Hydroxy-L-kynurenine => 4-(2-Amino-3-hydroxyphenyl)-2,4-dioxobutanoate. 3-Hydroxy-L-kynurenine + 2-Oxoglutarate <=> 4-(2-Amino-3-hydroxyphenyl)-2,4-dioxobutanoate + L-Glutamate (R04171, EC 2.6.1.7). Catalysed by kynurenine---oxoglutarate transaminase / cysteine-S-conjugate beta-lyase / glutamine---phenylpyruvate transaminase: 110459674, 110461123; kynurenine/2-aminoadipate aminotransferase: 110458623, 110466096.
  3-Hydroxykynurenamine => 4,8-Dihydroxyquinoline. 3-Hydroxykynurenamine + Oxygen <=> 4,8-Dihydroxyquinoline + Ammonia + Hydrogen peroxide (R04907, EC 1.4.3.4). Catalysed by monoamine oxidase: 110441471, 110440594, 110440759, 110452665, 110454725, 110464211, 110464212, 110453888.
  2-Oxoadipate => Glutaryl-CoA. 2-Oxoadipate + CoA + NAD+ <=> Glutaryl-CoA + CO2 + NADH + H+ (R01933, EC 1.2.1.-). Catalysed by dihydrolipoyl dehydrogenase: 110461708; 2-oxoglutarate dehydrogenase E2 component (dihydrolipoamide succinyltransferase): 110450449; 2-oxoadipate dehydrogenase E1 component: 110455544.
  Glutaryl-CoA => Crotonoyl-CoA. Glutaryl-CoA + Electron-transferring flavoprotein <=> Crotonoyl-CoA + Reduced electron-transferring flavoprotein + CO2 (R02488, EC 1.3.8.6). Catalysed by glutaryl-CoA dehydrogenase: 110444874, 110442840.
  Crotonoyl-CoA => (S)-3-Hydroxybutanoyl-CoA. (S)-3-Hydroxybutanoyl-CoA <=> Crotonoyl-CoA + H2O (R03026, EC 4.2.1.17). Catalysed by enoyl-CoA hydratase: 110448572; enoyl-CoA hydratase / 3-hydroxyacyl-CoA dehydrogenase / 3,2-trans-enoyl-CoA isomerase: 110465017.
  (S)-3-Hydroxybutanoyl-CoA => Acetoacetyl-CoA. (S)-3-Hydroxybutanoyl-CoA + NAD+ <=> Acetoacetyl-CoA + NADH + H+ (R01975, EC 1.1.1.35). Catalysed by 3-hydroxyacyl-CoA dehydrogenase: 110451237; enoyl-CoA hydratase / 3-hydroxyacyl-CoA dehydrogenase / 3,2-trans-enoyl-CoA isomerase: 110465017.
  Acetoacetyl-CoA => Acetyl-CoA. 2 Acetyl-CoA <=> CoA + Acetoacetyl-CoA (R00238, EC 2.3.1.9). Catalysed by acetyl-CoA C-acetyltransferase: 110464709.
  5-Hydroxy-L-tryptophan => 5-Hydroxy-N-formylkynurenine. 5-Hydroxy-L-tryptophan + Oxygen <=> 5-Hydroxy-N-formylkynurenine (R02702, EC 1.13.11.52). Catalysed by indoleamine 2,3-dioxygenase: 110461080, 110450994, 110450995, 110450996, 110441193.
  5-Hydroxy-N-formylkynurenine => 5-Hydroxykynurenine. 5-Hydroxy-N-formylkynurenine + H2O <=> 5-Hydroxykynurenine + Formate (R04911, EC 3.5.1.9). Catalysed by arylformamidase: 110457494, 110456887.
  5-Hydroxykynurenine => 5-Hydroxykynurenamine. 5-Hydroxykynurenamine + CO2 <=> 5-Hydroxykynurenine (R04909, EC 4.1.1.28). Catalysed by aromatic-L-amino-acid/L-tryptophan decarboxylase: 110452668, 110447569.
  5-Hydroxykynurenamine => 4,6-Dihydroxyquinoline. 5-Hydroxykynurenamine + H2O + Oxygen <=> 4,6-Dihydroxyquinoline + Ammonia + Hydrogen peroxide + H2O (R04908, EC 1.4.3.4). Catalysed by monoamine oxidase: 110441471, 110440594, 110440759, 110452665, 110454725, 110464211, 110464212, 110453888.
  Serotonin => 5-Hydroxyindoleacetaldehyde. Serotonin + H2O + Oxygen <=> 5-Hydroxyindoleacetaldehyde + Ammonia + Hydrogen peroxide (R02908, EC 1.4.3.4). Catalysed by monoamine oxidase: 110441471, 110440594, 110440759, 110452665, 110454725, 110464211, 110464212, 110453888.
  5-Hydroxyindoleacetaldehyde => 5-Hydroxyindoleacetate. 5-Hydroxyindoleacetaldehyde + NAD+ + H2O <=> 5-Hydroxyindoleacetate + H+ + NADH (R04903, EC 1.2.1.3). Catalysed by aldehyde dehydrogenase (NAD+): 110445647, 110442994, 110454302, 110458028, 110458317; aldehyde dehydrogenase family 9 member A1: 110463364; aldehyde dehydrogenase family 7 member A1: 110455019.
  5-Hydroxyindoleacetate => 5-Methoxyindoleacetate. S-Adenosyl-L-methionine + 5-Hydroxyindoleacetate <=> S-Adenosyl-L-homocysteine + 5-Methoxyindoleacetate (R04905, EC 2.1.1.4). Catalysed by acetylserotonin O-methyltransferase: 110454961.
  Serotonin => Formyl-5-hydroxykynurenamine. Serotonin + Oxygen <=> Formyl-5-hydroxykynurenamine (R02909, EC 1.13.11.52). Catalysed by indoleamine 2,3-dioxygenase: 110461080, 110450994, 110450995, 110450996, 110441193.
  Serotonin => N-Methylserotonin. S-Adenosyl-L-methionine + Serotonin <=> S-Adenosyl-L-homocysteine + N-Methylserotonin (R02910, EC 2.1.1.49). Catalysed by methyltransferase: 110462853.
  Melatonin => Formyl-N-acetyl-5-methoxykynurenamine. Melatonin + Oxygen <=> Formyl-N-acetyl-5-methoxykynurenamine (R03628, EC 1.13.11.52). Catalysed by indoleamine 2,3-dioxygenase: 110461080, 110450994, 110450995, 110450996, 110441193.
  Tryptamine => Indole-3-acetaldehyde. Tryptamine + H2O + Oxygen <=> Indole-3-acetaldehyde + Ammonia + Hydrogen peroxide (R02173, EC 1.4.3.22, 1.4.3.4). Catalysed by monoamine oxidase: 110441471, 110440594, 110440759, 110452665, 110454725, 110464211, 110464212, 110453888; diamine oxidase: 110458341, 110456357, 110456359, 110456366, 110463954, 110456370, 110451868.
  Tryptamine => N-Methyltryptamine. S-Adenosyl-L-methionine + Tryptamine <=> S-Adenosyl-L-homocysteine + N-Methyltryptamine (R02174, EC 2.1.1.49). Catalysed by methyltransferase: 110462853.

Modules complete in this genome
  Tryptophan metabolism, tryptophan => kynurenine => 2-aminomuconate (M00038)
  NAD biosynthesis, tryptophan => quinolinate => NAD (M00912)
